A KEGG organism pathway
Organism: Elizabethkingia sp. 2-6 (Prokaryotes > Bacteria > Bacteroidota > Elizabethkingia)
The steps and any description are KEGG's general ones. This genome's genes are matched to them by orthology.

Reaction sequence 1 (genes listed for only part of it)
1) L-Tyrosine <=> 3-(4-Hydroxyphenyl)pyruvate. L-Tyrosine + 2-Oxoglutarate <=> 3-(4-Hydroxyphenyl)pyruvate + L-Glutamate (R00734, EC 2.6.1.1, 2.6.1.9). Catalysed by aspartate aminotransferase: FCS00_19790, FCS00_18015, FCS00_07775; histidinol-phosphate aminotransferase: hisC (FCS00_03720).
2) 3-(4-Hydroxyphenyl)pyruvate => Homogentisate. 3-(4-Hydroxyphenyl)pyruvate + Oxygen <=> Homogentisate + CO2 (R02521, EC 1.13.11.27). Catalysed by 4-hydroxyphenylpyruvate dioxygenase: hppD (FCS00_04050).
3) Homogentisate => 4-Maleylacetoacetate. Homogentisate + Oxygen <=> 4-Maleylacetoacetate (R02519, EC 1.13.11.5). Catalysed by homogentisate 1,2-dioxygenase: FCS00_04040.
4) 4-Maleylacetoacetate => 4-Fumarylacetoacetate. Reaction R03181. No gene is listed for this step.
5) 4-Fumarylacetoacetate => Acetoacetate + Fumarate. Acetoacetate + Fumarate <=> 4-Fumarylacetoacetate + H2O (R01364, EC 3.7.1.2). Catalysed by fumarylacetoacetase: fahA (FCS00_04060).

Further reactions
  5-Carboxymethyl-2-hydroxymuconate <=> 5-Carboxy-2-oxohept-3-enedioate (R04379, EC 5.3.3.10). Catalysed by 5-carboxymethyl-2-hydroxymuconate isomerase: FCS00_08295.
  Succinate semialdehyde => Succinate. Succinate semialdehyde + NAD+ + H2O <=> Succinate + NADH + H+ (R00713, EC 1.2.1.16). Catalysed by succinate-semialdehyde dehydrogenase / glutarate-semialdehyde dehydrogenase: FCS00_09060.
  Succinate semialdehyde => Succinate. Succinate semialdehyde + NADP+ + H2O <=> Succinate + NADPH + H+ (R00714, EC 1.2.1.16, 1.2.1.79). Catalysed by succinate-semialdehyde dehydrogenase / glutarate-semialdehyde dehydrogenase: FCS00_09060.
  3,4-Dihydroxyphenylethyleneglycol <=> 3,4-Dihydroxymandelaldehyde. 3,4-Dihydroxyphenylethyleneglycol + NAD+ <=> 3,4-Dihydroxymandelaldehyde + NADH + H+ (R04880, EC 1.1.1.1). Catalysed by alcohol dehydrogenase, propanol-preferring: adhP (FCS00_15460).

Compounds on the reference map, across all species
Pyruvate; Succinate; L-Tyrosine; Fumarate; Phenol; Acetoacetate; Succinate semialdehyde; 3,4-Dihydroxy-L-phenylalanine; Tyramine; Hydroquinone; Homogentisate; L-Noradrenaline; 2,5-Dihydroxybenzoate; 4-Hydroxyphenylacetate; L-Adrenaline; 4-Coumarate; Dopaquinone; 4-Maleylacetoacetate; 3,5-Diiodo-L-tyrosine; 4-Fumarylacetoacetate; 3,4-Dihydroxyphenylacetate; 3-(4-Hydroxyphenyl)pyruvate; Maleic acid; L-Dopachrome; Thyroxine; Rosmarinate; Maleylpyruvate; N-Methyltyramine; Triiodothyronine; 3-Fumarylpyruvate; 3-Iodo-L-tyrosine; 2-Oxohept-3-enedioate; 4-Chlorophenylacetate; Dopamine; 4-Hydroxyphenylacetaldehyde; (R)-3-(4-Hydroxyphenyl)lactate; 3,4-Dihydroxyphenylacetaldehyde; 3-(3,4-Dihydroxyphenyl)pyruvate; 5-Carboxy-2-oxohept-3-enedioate; 5,6-Dihydroxyindole-2-carboxylate; 5-Carboxymethyl-2-hydroxymuconate; 3-Amino-3-(4-hydroxyphenyl)propanoate; 2-Hydroxy-5-carboxymethylmuconate semialdehyde; 4-(L-Alanin-3-yl)-2-hydroxy-cis,cis-muconate 6-semialdehyde; 5-(L-Alanin-3-yl)-2-hydroxy-cis,cis-muconate 6-semialdehyde; 4-Hydroxyphenylacetyl-CoA; 2-Hydroxy-3-(4-hydroxyphenyl)propenoate; 3,4-Dihydroxyphenylethyleneglycol; 3,4-Dihydroxymandelaldehyde; 5,6-Dihydroxyindole; Indole-5,6-quinone; 3,4-Dihydroxymandelate; 3-Methoxy-4-hydroxyphenylacetaldehyde; Homovanillate; 3-Methoxy-4-hydroxyphenylglycolaldehyde; 3-Methoxy-4-hydroxymandelate; Gentisate aldehyde; 3-Methoxytyramine; L-Metanephrine; L-Normetanephrine; 3-Hydroxyphenylacetate; 3-Methoxy-4-hydroxyphenylethyleneglycol; 4-Hydroxyphenylacetylglutamic acid; p-Hydroxyphenylacetylglycine; 2-Hydroxyhepta-2,4-dienedioate; 2-Carboxy-2,3-dihydro-5,6-dihydroxyindole; 4-Hydroxyphenylethanol; Salidroside; Stizolobate; Stizolobinate; Hordenine; 2,4-Dihydroxyhept-2-enedioate; 3,4-Dihydroxyphenylpropanoate; Cysteinyldopa; Phaeomelanin; Eumelanin; 5,6-Indolequinone-2-carboxylic acid; (R)-3-(3,4-Dihydroxyphenyl)lactate

Name of this pathway: Tyrosine metabolism - Elizabethkingia sp. 2-6
KEGG pathway elz00350
Class: Metabolism > Amino acid metabolism

Related pathways
  Citrate cycle (TCA cycle); Phenylalanine metabolism; Phenylalanine, tyrosine and tryptophan biosynthesis; Pyruvate metabolism; Butanoate metabolism
